RNA biosynthesis > RNA polymerase I-dependent transcription > TFIf basal transcription factor heterodimer > large subunit
Ananas comosus, MapMan bin assignment (PLAZA 5.0)

Identifier: 15.2.5.2
Parent bin: RNA biosynthesis > RNA polymerase I-dependent transcription > TFIf basal transcription factor heterodimer

Genes assigned to this bin (1):
- LOC109718883 (DNA-directed RNA polymerase I subunit rpa49)
